Organism: Homo sapiens

Components:
LRRTM2 (Leucine-rich repeat transmembrane neuronal protein 2, UniProt O43300)
SLITRK5 (SLIT and NTRK-like protein 5, UniProt O94991)
OGN (Mimecan, UniProt P20774)
LRRTM4 (Leucine-rich repeat transmembrane neuronal protein 4, UniProt Q86VH4)
LRRTM3 (Leucine-rich repeat transmembrane neuronal protein 3, UniProt Q86VH5)
NRROS (Transforming growth factor beta activator LRRC33, UniProt Q86YC3)
CNPY3 (Protein canopy homolog 3, UniProt Q9BT09)

hu.MAP: huMAP3_09878.1
Evidence: machine learning method evidence used in automatic assertion (ECO:0008004)

Complex: Predicted complex CNPY3-LRRTM2-LRRTM3-LRRTM4 and others
Complex Portal accession: CPX-23782